MapMan bin: Protein modification > targeting peptide maturation > endomembrane system > SPC endoplasmic signal peptidase complex > catalytic component SEC11
Species: Oryza sativa ssp. japonica
Database: MapMan bin assignment (PLAZA 5.0)
Identifier: 18.11.1.1.1
Parent bin: Protein modification > targeting peptide maturation > endomembrane system > SPC endoplasmic signal peptidase complex

Genes assigned to this bin (2):
- LOC4338334 (uncharacterized LOC4338334)
- LOC4340738 (uncharacterized LOC4340738)
